# Proteoglycans in cancer - Lipotes vexillifer (Yangtze River dolphin)
KEGG pathway lve05205
Organism: Lipotes vexillifer (Yangtze River dolphin) (Eukaryotes > Animals > Mammals > Artiodactyla)
Genes are placed on KEGG's reference pathway by orthology. The organism may not use every step.
Class: Human Diseases > Cancer: overview

[Interactions and regulation (reference wiring, genes placed by orthology)]
  Key: -> activation, -| inhibition, => induced expression, =| repressed expression, --- binding, -+- dissociation, ..> indirect effect, -/- lost interaction, ... state change.
  HPSE/HPSE2 ... SDC1
  SDC1 -> MAPK1/MAPK3 (phosphorylation, indirect effect)
  MAPK1/MAPK3 => MMP9; PLAU; PLAUR (indirect effect)
  MMP9 -| SDC1
  ERBB2 -> GRB2
  ERBB2 --- CD44
  CD44 -> VAV2/VAV1/VAV3
  CD44 --- Hyaluronic acid
  VAV2/VAV1/VAV3 -> RAC1
  GRB2 -> HRAS group (HRAS, KRAS, NRAS, RRAS, RRAS2, MRAS) (indirect effect)
  HRAS group -> BRAF/RAF1/ARAF
  BRAF/RAF1/ARAF -> MAP2K1/MAP2K2 (phosphorylation)
  MAP2K1/MAP2K2 -> MAPK1/MAPK3 (phosphorylation)
  SRC -> HCLS1/CTTN (phosphorylation)
  COL1A2/COL1A1 -> ITGA2/ITGB1
  VTN -> ITGAV/ITGB3
  VTN --- Heparan sulfate
  Heparan sulfate --- ITGA2/ITGB1
  SDC1 -> ITGAV/ITGB3
  CD44 --- CDC42; IQGAP1
  IQGAP1 -> MAPK1/MAPK3
  MAPK1/MAPK3 phosphorylates ELK1 and ESR1
  ESR1 => CCND1
  ELK1 => CCND1
  CDC42 -> PAK1
  PAK1 --- FLNA; TIAM1
  TIAM1 -> RAC1
  RAC1 ..> PAK1
  the complex of CDC42 + IQGAP1 --- ACTB/ACTG1
  FN1 --- Heparan sulfate
  FN1 -> ITGAV/ITGB5
  Binding domain for HGF in heparin/heparan sulfate --- HGF
  HGF -> MET
  MET -> GAB1; GRB2
  BRAF/RAF1/ARAF -> MAPK1/MAPK3 (phosphorylation, indirect effect)
  GAB1 -> PIK3CA group (PIK3CA, PIK3CB, PIK3CD, PIK3R1, PIK3R3, PIK3R2)
  PIK3CA group -> AKT3/AKT1/AKT2 (phosphorylation, indirect effect)
  CD44 -> TIAM1; ARHGEF1; ARHGEF12
  ARHGEF12 -> RHOA
  RHOA -> PLCE1
  PLCE1 ..> ITPR1/ITPR2/ITPR3
  ITPR1/ITPR2/ITPR3 -> CAMK2G group (CAMK2G, CAMK2B, CAMK2A, CAMK2D) (indirect effect)
  CAMK2G group phosphorylates FLNA
  ARHGEF1 --- RHOA
  RHOA --- ROCK1/ROCK2
  ROCK1/ROCK2 ..> ANK1/ANK2/ANK3
  ROCK1/ROCK2 -> GAB1; SLC9A1; PPP1CC group (PPP1CC, PPP1CA, PPP1CB, PPP1R12A, PPP1R12B, PPP1R12C, 103086084 [PPP1C]) (phosphorylation)
  ANK1/ANK2/ANK3 --- TIAM1
  FN1 -> ITGA5/ITGB1
  SDC1 -> WNT1
  WNT1 -> FZD3 group (FZD3, FZD4, FZD5, FZD8, FZD6, FZD1, FZD7, FZD9, FZD10, 103076632 [FZD2])
  FZD3 group -> CTNNB1 (indirect effect)
  EZR -> ACTB/ACTG1
  CD44 --- ANK1/ANK2/ANK3
  ANK1/ANK2/ANK3 -> ITPR1/ITPR2/ITPR3
  CD44 --- NANOG; TWIST2/TWIST1
  NANOG --- the complex of DDX5 + DROSHA; STAT3
  RDX -> ACTB/ACTG1
  MSN -> ACTB/ACTG1
  FN1 --- Binding domain for FGF2 in heparin/heparan sulfate
  FN1 -> SDC4
  Binding domain for FGF2 in heparin/heparan sulfate --- FGF2
  FGF2 -> FGFR1
  FGFR1 -> FRS2; PLCG1/PLCG2
  PLCG1/PLCG2 -> PRKCA/PRKCB/PRKCG (indirect effect)
  FRS2 -> the complex of GRB2 + PTPN11 (indirect effect)
  the complex of GRB2 + PTPN11 -> SOS1/SOS2
  SOS1/SOS2 -> HRAS group
  HRAS group -> MAPK1/MAPK3 (phosphorylation, indirect effect)
  ITGA5/ITGB1 -> SRC
  SRC -> PTK2
  SDC4 -> PRKCA; NUDT16L1; PXN; PTK2
  the complex of EGFR + CAV1/CAV2/CAV3 ..> CD63
  Binding domain for FGF2 in heparin/heparan sulfate --- HBEGF
  FGFR1 -> MAPK1/MAPK3 (phosphorylation, indirect effect)
  HBEGF -> EGFR
  EGFR -> MAPK1/MAPK3 (phosphorylation, indirect effect)
  GPC1 -> HBEGF; FGF2
  DCN --- IGF1; EGFR; the complex of TLR2 + TLR4; ERBB2/ERBB3/ERBB4; MET
  DCN -| TGFB1
  IGF1 --- IGF1R
  IGF1R -> PIK3CA group (phosphorylation)
  PIK3CA group -> PDPK1 (indirect effect)
  AKT3/AKT1/AKT2 -> MTOR (indirect effect)
  MTOR -> RPS6KB2/RPS6KB1 (phosphorylation)
  RPS6KB2/RPS6KB1 -> the complex of EIF4B + RPS6
  PDPK1 -> RPS6KB2/RPS6KB1 (indirect effect)
  EGFR -> CASP3; MAPK1/MAPK3 (indirect effect)
  MAPK1/MAPK3 => CDKN1A (indirect effect)
  ERBB2/ERBB3/ERBB4 -| CTNNB1; MYC; HIF1A (indirect effect)
  MYC => TFAP4
  TFAP4 -| CDKN1A
  CTNNB1 => VEGFA
  HIF1A => VEGFA
  the complex of TLR2 + TLR4 => PDCD4; TNF; IL12B (indirect effect)
  MET --- CBL
  CBL -| MYC; CTNNB1; HIF1A (indirect effect)
  CBL => TIMP3; THBS1 (indirect effect)
  THBS1 -| MMP2; MMP9
  MMP2 -| VEGFA
  VEGFA -| KDR
  MMP9 -| VEGFA
  TIMP3 -| MMP2; MMP9
  Heparan sulfate --- WNT1 group (WNT1, WNT2, WNT2B, WNT3, WNT3A, WNT4, WNT5A, WNT5B, WNT6, WNT7A, WNT7B, WNT8B, WNT8A, WNT9B, WNT9A, WNT10B, WNT10A, WNT11, WNT16)
  WNT1 group -> FZD3 group
  GPC3 -> IGF2; WNT1 group
  IGF2 -> IGF1R
  IGF1R -> MAPK1/MAPK3 (phosphorylation, indirect effect)
  SHH/IHH --- Heparan sulfate
  SHH/IHH -> GPC3
  SHH/IHH -+- PTCH1
  PTCH1 --- SMO
  LUM -> FASLG
  LUM -| MDM2; TGFB2
  FASLG -> FAS
  TGFB2 -> SMAD2 (phosphorylation, indirect effect)
  MDM2 -| TP53
  HSPG2 -> ITGA2/ITGB1; VEGFA
  HSPG2 ... HSPG2
  ITGA2/ITGB1 -> PTPN6; PRKACA/PRKACB
  PTPN6 -| KDR (dephosphorylation)
  PRKACA/PRKACB -> PTK2 (phosphorylation)
  PTK2 -> MAPK12 group (MAPK12, MAPK14, MAPK13, MAPK11)
  MAPK12 group -> HSPB2 (phosphorylation)
  VEGFA -> KDR
  Heparan sulfate --- VEGFA

[Genes]
  WNT2 (103089326): protein Wnt-2 [K00182]
  WNT2B (103089709): protein Wnt-2b [K00182]
  WNT3 (103081536): proto-oncogene Wnt-3 [K00312]
  WNT3A (103087738): protein Wnt-3a [K00312]
  WNT4 (103087836): protein Wnt-4 isoform X1 [K00408]
  WNT5A (103070287): protein Wnt-5a-like isoform X1 [K00444]
  WNT5B (103086235): protein Wnt-5b [K00444]
  WNT6 (103079243): protein Wnt-6 [K00445]
  WNT7A (103068582): protein Wnt-7a [K00572]
  WNT7B (103083305): protein Wnt-7b isoform X1 [K00572]
  WNT8B (103086715): protein Wnt-8b [K00714]
  WNT8A (103091305): protein Wnt-8a [K00714]
  PIK3CA (103085303): phosphatidylinositol 4,5-bisphosphate 3-kinase catalytic subunit alpha isoform [K00922; EC 2.7.1.153]
  PIK3CB (103088756): phosphatidylinositol 4,5-bisphosphate 3-kinase catalytic subunit beta isoform [K00922; EC 2.7.1.153]
  PIK3CD (103089257): LOW QUALITY PROTEIN: phosphatidylinositol 4,5-bisphosphate 3-kinase catalytic subunit delta isoform [K00922; EC 2.7.1.153]
  WNT9B (103081263): protein Wnt-9b [K01064]
  WNT9A (103087468): protein Wnt-9a [K01064]
  PLCG1 (103068930): 1-phosphatidylinositol 4,5-bisphosphate phosphodiesterase gamma-1 isoform X1 [K01116; EC 3.1.4.11]
  PLAU (103068670): urokinase-type plasminogen activator isoform X1 [K01348; EC 3.4.21.73]
  WNT10B (103078356): protein Wnt-10b [K01357]
  WNT10A (103078970): protein Wnt-10a [K01357]
  CTSL (103085310): cathepsin L1 [K01365; EC 3.4.22.15]
  103089492: cathepsin L1-like [K01365; EC 3.4.22.15]
  WNT11 (103091035): protein Wnt-11 [K01384]
  MMP2 (103071760): matrix metallopeptidase 2 [K01398; EC 3.4.24.24]
  MMP9 (103086240): matrix metalloproteinase-9 [K01403; EC 3.4.24.35]
  WNT16 (103085163): protein Wnt-16 [K01558]
  CTNNB1 (103078301): catenin beta-1 isoform X1 [K02105]
  CASP3 (103073819): caspase-3 [K02187; EC 3.4.22.56]
  103076632: frizzled-2-like [K02235]
  FZD3 (103079251): frizzled-3 [K02329]
  FZD4 (103086596): frizzled-4 [K02354]
  FZD5 (103087849): frizzled-5 [K02375]
  FZD8 (103088051): LOW QUALITY PROTEIN: frizzled-8 [K02375]
  FZD6 (103074920): frizzled-6 isoform X1 [K02376]
  FZD1 (103086341): frizzled-1 [K02432]
  FZD7 (103091081): frizzled-7 [K02432]
  PIK3R1 (103070370): phosphatidylinositol 3-kinase regulatory subunit alpha isoform X1 [K02649]
  PIK3R3 (103078725): LOW QUALITY PROTEIN: phosphatidylinositol 3-kinase regulatory subunit gamma [K02649]
  PIK3R2 (103083960): phosphatidylinositol 3-kinase regulatory subunit beta [K02649]
  PRKCA (103073028): protein kinase C alpha type isoform X1 [K02677; EC 2.7.11.13]
  HRAS (103076043): GTPase HRas isoform X1 [K02833]
  FZD9 (103080648): frizzled-9 [K02842]
  FZD10 (103081501): LOW QUALITY PROTEIN: frizzled class receptor 10 [K02842]
  RPS6 (103079925): 40S ribosomal protein S6 [K02991]
  SOS1 (103079242): son of sevenless homolog 1 [K03099]
  SOS2 (103081084): son of sevenless homolog 2-like [K03099]
  TNF (103083231): tumor necrosis factor [K03156]
  WNT1 (103078640): proto-oncogene Wnt-1 [K03209]
  EIF4B (103081992): eukaryotic translation initiation factor 4B [K03258]
  DROSHA (103084849): ribonuclease 3 isoform X1 [K03685; EC 3.1.26.3]
  PLAUR (103087020): plasminogen activator, urokinase receptor [K03985]
  PRKACA (103074112): cAMP-dependent protein kinase catalytic subunit alpha isoform X1 [K04345; EC 2.7.11.11]
  PRKACB (103077464): cAMP-dependent protein kinase catalytic subunit beta [K04345; EC 2.7.11.11]
  EGFR (103071962): epidermal growth factor receptor isoform X1 [K04361; EC 2.7.10.1]
  FGFR1 (103069902): fibroblast growth factor receptor 1 isoform X1 [K04362; EC 2.7.10.1]
  GRB2 (103079766): growth factor receptor-bound protein 2 isoform X1 [K04364]
  BRAF (103079256): serine/threonine-protein kinase B-raf [K04365; EC 2.7.11.1]
  RAF1 (103087933): RAF proto-oncogene serine/threonine-protein kinase isoform X1 [K04366; EC 2.7.11.1]
  MAP2K1 (103082805): dual specificity mitogen-activated protein kinase kinase 1 isoform X1 [K04368; EC 2.7.12.2]
  MAP2K2 (103090769): dual specificity mitogen-activated protein kinase kinase 2 [K04369; EC 2.7.12.2]
  MAPK1 (103070260): mitogen-activated protein kinase 1 isoform X1 [K04371; EC 2.7.11.24]
  MAPK3 (103075543): mitogen-activated protein kinase 3 [K04371; EC 2.7.11.24]
  ELK1 (103091628): ETS domain-containing protein Elk-1 isoform X1 [K04375]
  MYC (103089962): myc proto-oncogene protein isoform X1 [K04377]
  FASLG (103073066): tumor necrosis factor ligand superfamily member 6 [K04389]
  FAS (103080104): tumor necrosis factor receptor superfamily member 6 [K04390]
  RAC1 (103074749): ras-related C3 botulinum toxin substrate 1 isoform X1 [K04392]
  CDC42 (103088294): cell division control protein 42 homolog isoform X1 [K04393]
  PAK1 (103072869): serine/threonine-protein kinase PAK 1 [K04409; EC 2.7.11.1]
  FLNA (103070633): filamin-A isoform X1 [K04437]
  MAPK12 (103077530): mitogen-activated protein kinase 12 [K04441; EC 2.7.11.24]
  MAPK14 (103078049): mitogen-activated protein kinase 14 isoform X1 [K04441; EC 2.7.11.24]
  MAPK13 (103078710): mitogen-activated protein kinase 13 [K04441; EC 2.7.11.24]
  MAPK11 (103083209): mitogen-activated protein kinase 11 [K04441; EC 2.7.11.24]
  TP53 (103089875): cellular tumor antigen p53 isoform X1 [K04451]
  AKT3 (103068921): RAC-gamma serine/threonine-protein kinase isoform X1 [K04456; EC 2.7.11.1]
  AKT1 (103076365): RAC-alpha serine/threonine-protein kinase isoform X1 [K04456; EC 2.7.11.1]
  AKT2 (103084975): RAC-beta serine/threonine-protein kinase isoform X1 [K04456; EC 2.7.11.1]
  SMAD2 (103069124): mothers against decapentaplegic homolog 2 isoform X1 [K04500]
  CCND1 (103090612): G1/S-specific cyclin-D1 [K04503]
  RHOA (103074732): transforming protein RhoA isoform X1 [K04513]
  ROCK1 (103082455): rho-associated protein kinase 1-like [K04514; EC 2.7.11.39]
  CAMK2G (103072903): calcium/calmodulin-dependent protein kinase type II subunit gamma [K04515; EC 2.7.11.17]
  CAMK2B (103075213): calcium/calmodulin-dependent protein kinase type II subunit beta isoform X1 [K04515; EC 2.7.11.17]
  CAMK2A (103081366): calcium/calmodulin-dependent protein kinase type II subunit alpha isoform X1 [K04515; EC 2.7.11.17]
  CAMK2D (103088458): LOW QUALITY PROTEIN: calcium/calmodulin-dependent protein kinase type II subunit delta [K04515; EC 2.7.11.17]
  DCN (103076411): decorin [K04660]
  RPS6KB2 (103073645): ribosomal protein S6 kinase beta-2 [K04688; EC 2.7.11.1]
  RPS6KB1 (103090358): ribosomal protein S6 kinase beta-1 isoform X1 [K04688; EC 2.7.11.1]
  STAT3 (103086495): signal transducer and activator of transcription 3 [K04692]
  CBL (103082495): E3 ubiquitin-protein ligase CBL [K04707; EC 2.3.2.27]
  ITPR1 (103079294): inositol 1,4,5-trisphosphate receptor type 1 isoform X1 [K04958]
  ITPR2 (103078697): inositol 1,4,5-trisphosphate receptor type 2 [K04959]
  ITPR3 (103070387): inositol 1,4,5-trisphosphate receptor type 3 [K04960]
  ERBB2 (103075672): receptor tyrosine-protein kinase erbB-2 [K05083; EC 2.7.10.1]
  ERBB3 (103087241): receptor tyrosine-protein kinase erbB-3 [K05084; EC 2.7.10.1]
  ERBB4 (103078350): receptor tyrosine-protein kinase erbB-4-like isoform X1 [K05085; EC 2.7.10.1]
  IGF1R (103081291): insulin-like growth factor 1 receptor [K05087; EC 2.7.10.1]
  KDR (103087802): vascular endothelial growth factor receptor 2 [K05098; EC 2.7.10.1]
  MET (103090984): hepatocyte growth factor receptor isoform X1 [K05099; EC 2.7.10.1]
  IL12B (103083704): interleukin-12 subunit beta [K05425]
  VEGFA (103089095): vascular endothelial growth factor A isoform X1 [K05448]
  IGF1 (103078928): insulin-like growth factor I isoform X1 [K05459]
  HGF (103079072): hepatocyte growth factor isoform X1 [K05460]
  ACTB (103077223): actin, cytoplasmic 1 [K05692]
  ACTG1 (103086383): actin, cytoplasmic 2 [K05692]
  PTPN6 (103086882): tyrosine-protein phosphatase non-receptor type 6 isoform X1 [K05697; EC 3.1.3.48]
  SRC (103072342): proto-oncogene tyrosine-protein kinase Src [K05704; EC 2.7.10.2]
  FN1 (103084224): LOW QUALITY PROTEIN: fibronectin [K05717]
  ITGB1 (103070821): integrin beta-1 isoform X1 [K05719]
  PTK2 (103082438): focal adhesion kinase 1 [K05725; EC 2.7.10.2]
  VAV2 (103082841): guanine nucleotide exchange factor VAV2 isoform X1 [K05730]
  VAV1 (103084985): proto-oncogene vav isoform X1 [K05730]
  VAV3 (103088874): guanine nucleotide exchange factor VAV3 isoform X1 [K05730]
  TIAM1 (103073449): T-lymphoma invasion and metastasis-inducing protein 1 isoform X1 [K05731]
  SLC9A1 (103083053): sodium/hydrogen exchanger 1 [K05742]
  PXN (103078515): paxillin-like isoform X1 [K05760]
  RDX (103074405): radixin isoform X1 [K05762]
  MSN (103086500): moesin [K05763]
  PLCG2 (103070997): 1-phosphatidylinositol 4,5-bisphosphate phosphodiesterase gamma-2 isoform X1 [K05859; EC 3.1.4.11]
  PLCE1 (103080930): 1-phosphatidylinositol 4,5-bisphosphate phosphodiesterase epsilon-1 isoform X1 [K05860; EC 3.1.4.11]
  HCLS1 (103070805): hematopoietic lineage cell-specific protein isoform X1 [K06106]
  CTTN (103089399): src substrate cortactin isoform X1 [K06106]
  PTCH1 (103086592): patched 1 [K06225]
  SMO (103088966): smoothened homolog [K06226]
  COL1A2 (103069249): collagen type I alpha [K06236]
  COL1A1 (103071971): collagen type I alpha [K06236]
  VTN (103076801): vitronectin isoform X1 [K06251]
  HSPG2 (103071665): basement membrane-specific heparan sulfate proteoglycan core protein [K06255]
  CD44 (103091597): CD44 antigen isoform X1 [K06256]
  SDC1 (103071864): syndecan-1 [K06257]
  PPP1CC (103072994): serine/threonine-protein phosphatase PP1-gamma catalytic subunit [K06269; EC 3.1.3.16]
  PPP1CA (103074387): serine/threonine-protein phosphatase PP1-alpha catalytic subunit isoform X1 [K06269; EC 3.1.3.16]
  PPP1CB (103080471): serine/threonine-protein phosphatase PP1-beta catalytic subunit isoform X1 [K06269; EC 3.1.3.16]
  103086084: LOW QUALITY PROTEIN: serine/threonine-protein phosphatase PP1-gamma catalytic subunit B-like [K06269; EC 3.1.3.16]
  PPP1R12A (103071997): protein phosphatase 1 regulatory subunit 12A-like isoform X1 [K06270]
  PDPK1 (103081765): 3-phosphoinositide-dependent protein kinase 1 isoform X1 [K06276; EC 2.7.11.1]
  CAV1 (103091453): caveolin-1 isoform X1 [K06278]
  ITGA2 (103085988): integrin alpha-2 [K06481]
  ITGA5 (103074553): integrin alpha-5 [K06484]
  ITGAV (103087072): integrin alpha-V [K06487]
  ITGB3 (103070292): integrin beta-3 isoform X1 [K06493]
  CD63 (103070073): CD63 antigen [K06497]
  ITGB5 (103089053): integrin beta-5 [K06588]
  CDKN1A (103080733): cyclin-dependent kinase inhibitor 1 isoform X1 [K06625]
  MDM2 (103081431): E3 ubiquitin-protein ligase Mdm2 isoform X1 [K06643; EC 2.3.2.27]
  MTOR (103083889): serine/threonine-protein kinase mTOR [K07203; EC 2.7.11.1]
  PTPN11 (103088783): tyrosine-protein phosphatase non-receptor type 11 [K07293; EC 3.1.3.48]
  ARHGEF12 (103083833): LOW QUALITY PROTEIN: rho guanine nucleotide exchange factor 12 [K07532]
  KRAS (103077579): GTPase KRas [K07827]
  NRAS (103068734): GTPase NRas [K07828]
  RRAS (103070662): ras-related protein R-Ras [K07829]
  RRAS2 (103069562): ras-related protein R-Ras2 isoform X1 [K07830]
  MRAS (103087313): ras-related protein M-Ras isoform X1 [K07831]
  HPSE (103084178): heparanase isoform X1 [K07964; EC 3.2.1.166]
  HPSE2 (103073307): heparanase 2 [K07965; EC 3.2.1.-]
  EZR (103069854): ezrin isoform X1 [K08007]
  GPC1 (103080467): glypican 1 [K08107]
  GPC3 (103082697): glypican 3 [K08109]
  LUM (103077415): lumican [K08122]
  HIF1A (103073387): hypoxia-inducible factor 1-alpha isoform X1 [K08268]
  HBEGF (103074900): heparin binding EGF like growth factor [K08523]
  ESR1 (103069191): estrogen receptor [K08550]
  ARAF (103090018): serine/threonine-protein kinase A-Raf isoform X1 [K08845; EC 2.7.11.1]
  TWIST2 (103079374): twist-related protein 2 [K09069]
  TWIST1 (103088997): twist-related protein 1 isoform X1 [K09069]
  TFAP4 (103069922): transcription factor AP-4 [K09108]
  ANK2 (103087910): ankyrin-2 [K09255]
  ANK3 (103072855): ankyrin-3 [K09259]
  HOXD10 (103069442): homeobox protein Hox-D10 [K09295]
  HSPB2 (103090602): heat shock protein beta-2 [K09543]
  GAB1 (103085000): GRB2-associated-binding protein 1 isoform X1 [K09593]
  TLR2 (103090179): toll-like receptor 2-like isoform X1 [K10159]
  TLR4 (103074659): toll-like receptor 4 [K10160]
  NANOG (103083184): homeobox protein NANOG [K10164]
  ANK1 (103089780): ankyrin-1 [K10380]
  SHH (103077728): LOW QUALITY PROTEIN: sonic hedgehog protein [K11988]
  IHH (103077849): indian hedgehog protein [K11989]
  PPP1R12B (103071840): protein phosphatase 1 regulatory subunit 12B [K12329]
  ARHGEF1 (103091388): rho guanine nucleotide exchange factor 1 isoform X1 [K12330]
  FRS2 (103080325): fibroblast growth factor receptor substrate 2 [K12461]
  DDX5 (103080033): probable ATP-dependent RNA helicase DDX5 isoform X1 [K12823; EC 5.6.2.7]
  CAV2 (103068687): caveolin-2 [K12958]
  CAV3 (103082615): caveolin-3 [K12959]
  TGFB1 (103075846): transforming growth factor beta-1 isoform X1 [K13375]
  TGFB2 (103070826): transforming growth factor beta-2 isoform X1 [K13376]
  IGF2 (103084737): insulin-like growth factor II isoform X1 [K13769]
  SDC4 (103086201): syndecan 4 [K16338]
  IQGAP1 (103077891): ras GTPase-activating-like protein IQGAP1 [K16848]
  THBS1 (103080694): thrombospondin-1 [K16857]
  PDCD4 (103086985): programmed cell death protein 4 [K16865]
  TIMP3 (103076875): metalloproteinase inhibitor 3 [K16866]
  NUDT16L1 (103088989): NUDT16-like protein 1 [K16867]
  ROCK2 (103081507): rho-associated protein kinase 2 isoform X1 [K17388; EC 2.7.11.39]
  PPP1R12C (103085204): protein phosphatase 1 regulatory subunit 12C isoform X1 [K17457]
  FGF2 (103090898): LOW QUALITY PROTEIN: fibroblast growth factor 2 [K18497]
  PRKCB (103090549): protein kinase C beta type isoform X1 [K19662; EC 2.7.11.13]
  PRKCG (103086653): protein kinase C gamma type [K19663; EC 2.7.11.13]
